# Carbohydrate metabolism > sucrose metabolism > degradation > invertase activities > acid beta-fructofuranosidase (CWIN)

Organism: Phyllostachys edulis
Source: MapMan bin assignment (PLAZA 5.0)

Genes assigned to this bin (10):
PH02Gene00392, PH02Gene06193, PH02Gene06876, PH02Gene16851, PH02Gene16852, PH02Gene20563, PH02Gene20565, PH02Gene26446, PH02Gene27247, PH02Gene30701

Identifier: 3.1.4.1.1
Parent bin: Carbohydrate metabolism > sucrose metabolism > degradation > invertase activities
